RNA processing > RNA modification > tRNA maturation > endoribonuclease (RNase Z)
Lotus japonicus, MapMan bin assignment (MapMan store resource 543)

Identifier: 16.2.4.5
Parent bin: RNA processing > RNA modification > tRNA maturation

Genes assigned to this bin (3):
- lotjagi1g1v0068900
- lotjagi2g1v0006000
- lotjagi3g1v0019500
